One subsystem of EMBL GEMs Rickettsia typhi str Wilmington, a genome-scale metabolic model of Rickettsia typhi str Wilmington: 6 reactions and 2 genes.
The model file names no subsystems; reactions are grouped by the subsystem or pathway that their identifiers have in BiGG, VMH, KEGG or MetaCyc, so a group may be only a fragment of its pathway.

1. Hexokinase (D-glucose:ATP), EC 2.7.1.2
   ATP + D-Glucose => ADP + D-Glucose 6-phosphate + H+  (cytosol)

2. Pyruvate kinase, EC 2.7.1.40
   ADP + H+ + Phosphoenolpyruvate => ATP + Pyruvate  (cytosol)
   Genes: WP_011191182.1

3. Pyruvate dehydrogenase, EC 2.3.1.12
   CoA + NAD+ + Pyruvate => Acetyl-CoA + CO2 + NADH  (cytosol)

4. Fructose 6-phosphate aldolase, EC 4.1.2
   D-Fructose 6-phosphate <=> Dihydroxyacetone + Glyceraldehyde 3-phosphate  (cytosol)

5. Fructose-bisphosphatase, EC 3.1.3.11
   D-Fructose 1,6-bisphosphate + H2O => D-Fructose 6-phosphate + Phosphate  (cytosol)
   Genes: WP_011190698.1

6. Phosphofructokinase (ppi-dependent, EC 2.7.1.90
   D-Fructose 6-phosphate + Diphosphate => D-Fructose 1,6-bisphosphate + H+ + Phosphate  (cytosol)

Genes: WP_011190698.1, WP_011191182.1

Subsystem: Glycolysis / Gluconeogenesis